Gut microbiome atlas model msp_0767: D-Alanine metabolism
Organism: unclassified Tyzzerella (metagenomic species pangenome msp_0767)
3 reactions.
The model file names no subsystems; reactions are grouped by the subsystem or pathway that their identifiers have in BiGG, VMH, KEGG or MetaCyc, so a group may be only a fragment of its pathway.

1. L-Alanine racemase, EC 5.1.1.1
   L-Alanine ⇌ D-Alanine  (cytosol)

2. D-AlanineD-Alanine ligase (ADP-forming), EC 6.3.2.4
   ATP + 2 D-Alanine → ADP + Phosphate + H+ + Ala-Ala  (cytosol)

3. D-Alanine:poly(ribitol phosphate) ligase (AMP-forming), EC 6.1.1.13
   ATP + D-Alanine + (Ribitol phosphate)n ⇌ PPi + AMP + O-D-Alanyl-poly(ribitol phosphate)  (cytosol)